A KEGG organism pathway
Organism: Ptychodera flava (Eukaryotes > Animals > other Deuterostomes > Hemichordates)
The steps and any description are KEGG's general ones. This genome's genes are matched to them by orthology.

## Interactions and regulation (reference wiring, genes placed by orthology)
* 139116264 [ZNF143_76] binds 139135409 [HCFC1].
* 139135409 [HCFC1] induces expression of 139138534 [MMACHC].
* 139144644 [MMAB] activates Cob(II)alamin by binding.
* Cobamide coenzyme activates 139128257 [MUT]/139140075 [MUT].
* Cobamide coenzyme binds 139131640 [MMAA].
* 139131640 [MMAA] binds 139128257 [MUT]/139140075 [MUT].
* Hydroxocobalamin/Cyanocobalamin/Methylcobalamin activates 139138534 [MMACHC] by binding.
* Cob(II)alamin binds 139139973 [MMADHC].
* Cob(II)alamin activates 139139973 [MMADHC] by binding.
* 139139973 [MMADHC] changes state to Cob(II)alamin.
* [Methionine synthase]-cob(II)alamin activates 139124766 [MTRR] by binding.

## Genes
* 139116283: probable lysosomal cobalamin transporter isoform X1 [K14617]
* 139150044: lysosomal cobalamin transporter ABCD4-like [K05678; EC 7.6.2.8]
* 139138534: cyanocobalamin reductase / alkylcobalamin dealkylase-like [K14618; EC 1.16.1.6, 2.5.1.151]
* 139139973: cobalamin trafficking protein CblD-like [K26006]
* 139144644: corrinoid adenosyltransferase MMAB-like [K00798; EC 2.5.1.17]
* 139131640: methylmalonic aciduria type A homolog, mitochondrial-like [K07588; EC 3.6.5.-]
* 139128257: methylmalonyl-CoA mutase, mitochondrial-like [K01847; EC 5.4.99.2]
* 139140075: LOW QUALITY PROTEIN: methylmalonyl-CoA mutase, mitochondrial-like [K01847; EC 5.4.99.2]
* 139124766: methionine synthase reductase-like [K00597; EC 1.16.1.8]
* 139148886: methionine synthase-like [K00548; EC 2.1.1.13]
* 139116264: zinc finger protein 143-like isoform X1 [K20828]
* 139135409: host cell factor 1-like [K14966]
* 139138920: peroxiredoxin-like [K13279; EC 1.11.1.24]
* 139144803
* 139144809

Name of this pathway: Cobalamin transport and metabolism - Ptychodera flava
KEGG pathway pfll04980
Class: Organismal Systems > Digestive system
